Organism: Alysiella crassa. Proteins placed by automatic annotation (unreviewed entries).

Member: cytochrome-c oxidase (EC 7.1.1.9). Genes: NCTC10283_01344 (A0A376BPQ6)
  4 Fe(II)-[cytochrome c] + O2 + 8 H(+)(in) = 4 Fe(III)-[cytochrome c] + 2 H2O + 4 H(+)(out) [RHEA:11436]
Other members. Genes: ccoP2 (NCTC10283_01347, A0A376BN43)

Pathway: oxidative phosphorylation (energy metabolism) in Alysiella crassa.
